Phosphatidylcholine biosynthesis in Erinaceus europaeus

Class: Phospholipid metabolism. Proteins placed by automatic annotation (unreviewed entries).

Sub-pathway: phosphatidylcholine from phosphocholine
Step 1 of 2: choline-phosphate cytidylyltransferase (EC 2.7.7.15). Genes: PCYT1B (A0A1S3AG17)
  phosphocholine + CTP + H(+) = CDP-choline + diphosphate [RHEA:18997]

Not placed at a step:
Member: phosphatidylethanolamine N-methyltransferase (EC 2.1.1.17); phosphatidyl-N-methylethanolamine N-methyltransferase (EC 2.1.1.71). Genes: PEMT (A0A1S2ZXQ6)
  a 1,2-diacyl-sn-glycero-3-phosphoethanolamine + S-adenosyl-L-methionine = a 1,2-diacyl-sn-glycero-3-phospho-N-methylethanolamine + S-adenosyl-L-homocysteine + H(+) [RHEA:11164]
  a 1,2-diacyl-sn-glycero-3-phospho-N-methylethanolamine + S-adenosyl-L-methionine = a 1,2-diacyl-sn-glycero-3-phospho-N,N-dimethylethanolamine + S-adenosyl-L-homocysteine + H(+) [RHEA:32735]
  a 1,2-diacyl-sn-glycero-3-phospho-N,N-dimethylethanolamine + S-adenosyl-L-methionine = a 1,2-diacyl-sn-glycero-3-phosphocholine + S-adenosyl-L-homocysteine + H(+) [RHEA:32739]
  1-hexadecanoyl-2-(4Z,7Z,10Z,13Z,16Z,19Z-docosahexaenoyl)-sn-glycero-3-phospho-N,N-dimethylethanolamine + S-adenosyl-L-methionine = 1-hexadecanoyl-2-(4Z,7Z,10Z,13Z,16Z,19Z-docosahexaenoyl)-sn-glycero-3-phosphocholine + S-adenosyl-L-homocysteine + H(+) [RHEA:70771]
  1,2-di-(9Z,12Z,15Z-octadecatrienoyl)-sn-glycero-3-phospho-N-methylethanolamine + S-adenosyl-L-methionine = 1,2-di-(9Z,12Z,15Z-octadecatrienoyl)-sn-glycero-3-phospho-N,N-dimethylethanolamine + S-adenosyl-L-homocysteine + H(+) [RHEA:70755]
  1,2-di-(9Z-octadecenoyl)-sn-glycero-3-phospho-N,N-dimethylethanolamine + S-adenosyl-L-methionine = 1,2-di-(9Z-octadecenoyl)-sn-glycero-3-phosphocholine + S-adenosyl-L-homocysteine + H(+) [RHEA:70623]
  1,2-di-(9Z-octadecenoyl)-sn-glycero-3-phosphoethanolamine + S-adenosyl-L-methionine = 1,2-di-(9Z-octadecenoyl)-sn-glycero-3-phospho-N-methylethanolamine + S-adenosyl-L-homocysteine + H(+) [RHEA:70619]
  1,2-di-(9Z-octadecenoyl)-sn-glycero-3-phospho-N-methylethanolamine + S-adenosyl-L-methionine = 1,2-di-(9Z-octadecenoyl)-sn-glycero-3-phospho-N,N-dimethylethanolamine + S-adenosyl-L-homocysteine + H(+) [RHEA:46112]
  1,2-di-(9Z,12Z,15Z-octadecatrienoyl)-sn-glycero-3-phospho-N,N-dimethylethanolamine + S-adenosyl-L-methionine = 1,2-di-(9Z,12Z,15Z-octadecatrienoyl)-sn-glycero-3-phosphocholine + S-adenosyl-L-homocysteine + H(+) [RHEA:70759]
  1,2-di-(9Z,12Z-octadecadienoyl)-sn-glycero-3-phospho-N-methylethanolamine + S-adenosyl-L-methionine = 1,2-di-(9Z,12Z-octadecadienoyl)-sn-glycero-3-phospho-N,N-dimethylethanolamine + S-adenosyl-L-homocysteine + H(+) [RHEA:70743]
  1,2-di-(9Z,12Z-octadecadienoyl)-sn-glycero-3-phospho-N,N-dimethylethanolamine + S-adenosyl-L-methionine = 1,2-di-(9Z,12Z-octadecadienoyl)-sn-glycero-3-phosphocholine + S-adenosyl-L-homocysteine + H(+) [RHEA:70747]
  1,2-di-(9Z,12Z-octadecadienoyl)-sn-glycero-3-phosphoethanolamine + S-adenosyl-L-methionine = 1,2-di-(9Z,12Z-octadecadienoyl)-sn-glycero-3-phospho-N-methylethanolamine + S-adenosyl-L-homocysteine + H(+) [RHEA:70739]
  1-hexadecanoyl-2-(4Z,7Z,10Z,13Z,16Z,19Z-docosahexaenoyl)-sn-glycero-3-phospho-N-methylethanolamine + S-adenosyl-L-methionine = 1-hexadecanoyl-2-(4Z,7Z,10Z,13Z,16Z,19Z-docosahexaenoyl)-sn-glycero-3-phospho-N,N-dimethylethanolamine + S-adenosyl-L-homocysteine + H(+) [RHEA:70767]
  1,2-di-(9Z,12Z,15Z-octadecatrienoyl)-sn-glycero-3-phosphoethanolamine + S-adenosyl-L-methionine = 1,2-di-(9Z,12Z,15Z-octadecatrienoyl)-sn-glycero-3-phospho-N-methylethanolamine + S-adenosyl-L-homocysteine + H(+) [RHEA:70751]
  1-hexadecanoyl-2-(4Z,7Z,10Z,13Z,16Z,19Z-docosahexaenoyl)-sn-glycero-3-phosphoethanolamine + S-adenosyl-L-methionine = 1-hexadecanoyl-2-(4Z,7Z,10Z,13Z,16Z,19Z-docosahexaenoyl)-sn-glycero-3-phospho-N-methylethanolamine + S-adenosyl-L-homocysteine + H(+) [RHEA:70763]
